A KEGG organism pathway
Organism: Hyphococcus formosus (Prokaryotes > Bacteria > Alphaproteobacteria > Hyphococcus)
Genes are placed on KEGG's reference pathway by orthology. The organism may not use every step.
Only part of this genome's gene assignments is listed here.

[Genes]
  gspD (ABFZ83_04850): general secretion pathway protein D [K02453]
  gspE (ABFZ83_04845): general secretion pathway protein E [K02454; EC 7.4.2.8]
  gspF (ABFZ83_04840): general secretion pathway protein F [K02455]
  gspG (ABFZ83_04835): general secretion pathway protein G [K02456]
  gspI (ABFZ83_04825): general secretion pathway protein I [K02458]
  gspJ (ABFZ83_04820): general secretion pathway protein J [K02459]
  gspK (ABFZ83_04815): general secretion pathway protein K [K02460]
  gspL (ABFZ83_04810): general secretion pathway protein L [K02461]
  gspM (ABFZ83_04805): general secretion pathway protein M [K02462]
  secA (ABFZ83_00180): preprotein translocase subunit SecA [K03070; EC 7.4.2.8]
  secB (ABFZ83_12110): preprotein translocase subunit SecB [K03071]
  secE (ABFZ83_04390): preprotein translocase subunit SecE [K03073]
  secF (ABFZ83_08520): preprotein translocase subunit SecF [K03074]
  secG (ABFZ83_03435): preprotein translocase subunit SecG [K03075]
  secY (ABFZ83_03640): preprotein translocase subunit SecY [K03076]
  ffh (ABFZ83_12880): signal recognition particle subunit SRP54 [K03106; EC 3.6.5.4]
  ftsY (ABFZ83_12505): fused signal recognition particle receptor [K03110]
  tatA (ABFZ83_06840): sec-independent protein translocase protein TatA [K03116]
  tatB (ABFZ83_06835): sec-independent protein translocase protein TatB [K03117]
  tatC (ABFZ83_06830): sec-independent protein translocase protein TatC [K03118]
  yajC (ABFZ83_08530): preprotein translocase subunit YajC [K03210]
  yidC (ABFZ83_00705): YidC/Oxa1 family membrane protein insertase [K03217]
  ABFZ83_07300: TolC family outer membrane protein [K12340]

This pathway is Bacterial secretion system - Hyphococcus formosus.
KEGG pathway hfo03070
Class: Environmental Information Processing > Membrane transport
